A KEGG organism pathway
Organism: Plasmodium falciparum 3D7 (Eukaryotes > Protists > Alveolates > Apicomplexans)
Genes are placed on KEGG's reference pathway by orthology. The organism may not use every step.

## Reaction sequence 1
1) D-Mannose => D-Mannose 6-phosphate. ATP + D-Mannose <=> ADP + D-Mannose 6-phosphate (R01326, EC 2.7.1.1). Catalysed by hexokinase: PF3D7_0624000.
2) D-Mannose 6-phosphate <=> D-Mannose 1-phosphate (R01818, EC 5.4.2.8). Catalysed by phosphomannomutase: PF3D7_1017400.
3) D-Mannose 1-phosphate => GDP-mannose. GTP + D-Mannose 1-phosphate <=> Diphosphate + GDP-mannose (R00885, EC 2.7.7.13). Catalysed by mannose-1-phosphate guanylyltransferase: PF3D7_1420900.

## Reaction sequence 2
1) GDP-mannose => GDP-4-dehydro-6-deoxy-D-mannose. GDP-mannose <=> GDP-4-dehydro-6-deoxy-D-mannose + H2O (R00888, EC 4.2.1.47). Catalysed by GDPmannose 4,6-dehydratase: PF3D7_0813800.
2) GDP-4-dehydro-6-deoxy-D-mannose => GDP-L-fucose. GDP-L-fucose + NADP+ <=> GDP-4-dehydro-6-deoxy-D-mannose + NADPH + H+ (R05692, EC 1.1.1.271). Catalysed by GDP-L-fucose synthase: PF3D7_1014000.

## Further reactions
  D-Fructose => D-Fructose 6-phosphate. ATP + D-Fructose <=> ADP + D-Fructose 6-phosphate (R00760, EC 2.7.1.1). Catalysed by hexokinase: PF3D7_0624000.
  D-Fructose 6-phosphate => D-Fructose 1,6-bisphosphate. ATP + D-Fructose 6-phosphate <=> ADP + D-Fructose 1,6-bisphosphate (R00756, EC 2.7.1.11). Catalysed by 6-phosphofructokinase: PF3D7_0915400.
  D-Fructose 1,6-bisphosphate <=> D-Glyceraldehyde 3-phosphate. D-Fructose 1,6-bisphosphate <=> Glycerone phosphate + D-Glyceraldehyde 3-phosphate (R01068, EC 4.1.2.13). Catalysed by fructose-bisphosphate aldolase, class I: PF3D7_1444800.
  D-Glyceraldehyde 3-phosphate <=> Glycerone phosphate (R01015, EC 5.3.1.1). Catalysed by triosephosphate isomerase (TIM): PF3D7_1439900, PF3D7_0318800.
  D-Fructose 1-phosphate <=> Glycerone phosphate + D-Glyceraldehyde (R02568, EC 4.1.2.13). Catalysed by fructose-bisphosphate aldolase, class I: PF3D7_1444800.

## Compounds on the reference map, across all species
D-Fructose 6-phosphate; D-Fructose; GDP-mannose; Glycerone phosphate; D-Glyceraldehyde 3-phosphate; D-Mannose; (S)-Lactate; L-Sorbose; alpha-D-Glucose; D-Mannose 6-phosphate; GDP-L-fucose; D-Fructose 1,6-bisphosphate; Mannitol; (S)-Lactaldehyde; Mannan; L-Rhamnose; D-Glyceraldehyde; D-Mannose 1-phosphate; D-Mannitol 1-phosphate; beta-D-Fructose 2,6-bisphosphate; D-Sorbitol; L-Rhamnulose; GDP-D-mannuronate; L-Fucose; D-Fructose 1-phosphate; Sorbitol 6-phosphate; L-Fuculose 1-phosphate; L-Rhamnulose 1-phosphate; GDP-4-dehydro-6-deoxy-D-mannose; Fructan; D-Allose; L-Fuconate; L-Fuculose; (Alginate)n; L-Rhamnonate; L-Rhamnofuranose; 1,4-beta-D-Mannan; Sorbose 1-phosphate; D-Allose 6-phosphate; GDP-6-deoxy-D-talose; L-Fucose 1-phosphate; L-Rhamnono-1,4-lactone; GDP-6-deoxy-D-mannose; beta-D-Fructose 2-phosphate; 2-Dehydro-3-deoxy-L-fuconate; 2-Dehydro-3-deoxy-L-rhamnonate; (beta-D-Mannuronate)n; Oligouronide with 4-deoxy-alpha-L-erythro-hex-4-enopyranuronosyl group; ADP-mannose; 2-(alpha-D-Mannosyl)-3-phosphoglycerate; 2-O-(alpha-D-Mannosyl)-D-glycerate; L-Fucono-1,5-lactone; D-Allulose 6-phosphate; 2,4-Diketo-3-deoxy-L-fuconate; beta-L-Fucopyranose

The pathway described above: Fructose and mannose metabolism - Plasmodium falciparum 3D7
KEGG pathway pfa00051
Class: Metabolism > Carbohydrate metabolism

## Modules complete in this genome
  GDP-L-Fuc biosynthesis, GDP-Man => GDP-L-Fuc (M01016)
  GDP-Man biosynthesis, Man => GDP-Man (M01015)

## Related pathways
  Glycolysis / Gluconeogenesis; Galactose metabolism; N-Glycan biosynthesis; Amino sugar and nucleotide sugar metabolism; Pyruvate metabolism
